Organism: Zea mays Tzi8
Source: MaizeGDB_E2P2_Tzi8 E2P2 pathway table (computationally predicted pathway/genome database)

Reactions in order:
1. S-adenosyl-L-methionine + L-methionine => S-adenosyl-L-homocysteine + S-methyl-L-methionine (EC 2.1.1.12)
   enzyme: methionine S-methyltransferase, encoded by Zm00042ab372910
   follows step 2
2. L-homocysteine + S-methyl-L-methionine => 2 L-methionine + H+ (EC 2.1.1.10)
   enzyme: homocysteine S-methyltransferase, encoded by Zm00042ab032380, Zm00042ab140060, Zm00042ab156710, Zm00042ab418080

Genes (5): Zm00042ab372910, Zm00042ab032380, Zm00042ab140060, Zm00042ab156710, Zm00042ab418080

Pathway name: S-methyl-L-methionine cycle

Identifier: PWY-5441
Synonyms: SMM cycle
Pathway class: L-methionine Salvage
Evidence in the reference record: experimental
References: PMID 12692340, 10747987

Summary (from the reference record of this pathway):
S-methylmethionine (SMM) is synthesized from methionine by methionine S-methyltransferase (MMT), a unique enzyme to plants. SMM has been hypothesized to be an essential methyl donor or transport form of sulfur. These remain to be tested. The SMM cycle has been hypothesized to rectify overshoots in the conversion of free methionine required for protein biosynthesis to adenosylmethionine in the SAM cycle (S-adenosyl-L-methionine cycle II) by providing a way to convert the methionine moiety locked up in adenosylmethionine back to free methionine. Alternatively, the SMM cycle has been hypothesized to regulate the cellular adenosylmethionine level hence the methylation ratio. Characterization of an Arabidopsis MMT knock-out mutant, which has a significant higher level of adenosylmethionine content and unaltered free methionine pool, indicates the SMM cycle contributes to regulation of cellular methylation ratio rather than preventing depletion of free methionine. SMM cycle operates through out the plant, and consumes one-half of the adenosylmethionine produced in the Arabidopsis leaves.
